Acarbose and validamycin biosynthesis - Amycolatopsis thermalba
KEGG pathway athm00525
Organism: Amycolatopsis thermalba (Prokaryotes > Bacteria > Actinomycetota > Amycolatopsis)
The steps and any description are KEGG's general ones. This genome's genes are matched to them by orthology.
Only part of this genome's gene assignments is listed here.
Class: Metabolism > Biosynthesis of other secondary metabolites

Reactions
D-Glucose 1-phosphate => dTDP-glucose. dTTP + D-Glucose 1-phosphate <=> Diphosphate + dTDP-glucose (R02328, EC 2.7.7.24). Catalysed by glucose-1-phosphate thymidylyltransferase: rfbA (L1857_05325).
